One subsystem of EMBL GEMs Lysinibacillus odysseyi 34hs 1 NBRC 100172, a genome-scale metabolic model of Lysinibacillus odysseyi 34hs 1 NBRC 100172: 3 reactions and 4 genes.
The model file names no subsystems; reactions are grouped by the subsystem or pathway that their identifiers have in BiGG, VMH, KEGG or MetaCyc, so a group may be only a fragment of its pathway.

reaction | equation | compartment | EC | gene rule | PMID
Acetyl-CoA synthase (propionate) | ATP + CoA + Propionate (n-C3:0) -> AMP + Propanoyl-CoA + Diphosphate | cytosol | 6.2.1.17 | WP_036156762.1 | -
Propionyl-CoA carboxylase | ATP + Bicarbonate + Propanoyl-CoA -> ADP + H+ + (S)-Methylmalonyl-CoA + Phosphate | cytosol | 6.4.1.3 | WP_036158261.1 or WP_036159224.1 | -
(S)-Methylmalonate semialdehyde:NAD+ oxidoreductase (CoA-propanoylating) | CoA + NAD+ + (S)-Methylmalonate semialdehyde -> CO2 + NADH + Propanoyl-CoA | cytosol | 1.2.1.27 | WP_036155249.1 | -

Subsystem: Propanoate metabolism